# External stimuli response > virus > virus infection > susceptibility factor (EXA1)

Organism: Lactuca sativa
Source: MapMan bin assignment (PLAZA 5.0)

Genes assigned to this bin (2):
- Lsat_1_v5_gn_3_132401
- Lsat_1_v5_gn_4_117960

Identifier: 26.11.3.1
Parent bin: External stimuli response > virus > virus infection
